Pathway: Homologous recombination - Chimaeribacter arupi
KEGG pathway caru03440
Organism: Chimaeribacter arupi (Prokaryotes > Bacteria > Enterobacteria > Chimaeribacter)
Projected from a reference pathway through KEGG orthologs, so not all of it need apply to this organism.
Class: Genetic Information Processing > Replication and repair

Genes:
* recJ (P0E69_03915): single-stranded-DNA-specific exonuclease RecJ [K07462; EC 3.1.-.-]
* P0E69_01780: single-stranded DNA-binding protein [K03111]
* P0E69_09400: single-stranded DNA-binding protein [K03111]
* P0E69_18155: single-stranded DNA-binding protein [K03111]
* recF (P0E69_00015): DNA replication/repair protein RecF [K03629]
* recO (P0E69_04845): DNA repair protein RecO [K03584]
* recR (P0E69_14900): recombination mediator RecR [K06187]
* recA (P0E69_16165): recombinase RecA [K03553]
* polA (P0E69_19720): DNA polymerase I [K02335; EC 2.7.7.7]
* ruvA (P0E69_09200): Holliday junction branch migration protein RuvA [K03550]
* ruvB (P0E69_09205): Holliday junction branch migration DNA helicase RuvB [K03551; EC 5.6.2.4]
* ruvC (P0E69_09195): crossover junction endodeoxyribonuclease RuvC [K01159; EC 3.1.21.10]
* recG (P0E69_19640): ATP-dependent DNA helicase RecG [K03655; EC 5.6.2.4]
* recB (P0E69_04140): exodeoxyribonuclease V subunit beta [K03582; EC 3.1.11.5]
* recC (P0E69_04130): exodeoxyribonuclease V subunit gamma [K03583; EC 3.1.11.5]
* recD (P0E69_04145): exodeoxyribonuclease V subunit alpha [K03581; EC 3.1.11.5]
* dnaE (P0E69_04345): DNA polymerase III subunit alpha [K02337; EC 2.7.7.7]
* dnaX (P0E69_14910): DNA polymerase III subunit gamma/tau [K02343; EC 2.7.7.7]
* holA (P0E69_14515): DNA polymerase III subunit delta [K02340; EC 2.7.7.7]
* holB (P0E69_12300): DNA polymerase III subunit delta' [K02341; EC 2.7.7.7]
* dnaQ (P0E69_04530): DNA polymerase III subunit epsilon [K02342; EC 2.7.7.7]
* P0E69_09375: DNA polymerase III subunit theta [K02345; EC 2.7.7.7]
* P0E69_11950: DNA polymerase III subunit theta [K02345; EC 2.7.7.7]
* P0E69_17465: DNA polymerase III subunit chi [K02339; EC 2.7.7.7]
* P0E69_17250: DNA polymerase III subunit psi [K02344; EC 2.7.7.7]
* priA (P0E69_19320): primosomal protein N' [K04066; EC 5.6.2.4]
* priB (P0E69_02450): primosomal replication protein N [K02686]
* P0E69_14925: primosomal replication protein [K04067]
